# Cationic antimicrobial peptide (CAMP) resistance - Leucobacter triazinivorans
KEGG pathway ltr01503
Organism: Leucobacter triazinivorans (Prokaryotes > Bacteria > Actinomycetota > Leucobacter)
Projected from a reference pathway through KEGG orthologs, so not all of it need apply to this organism.
Class: Human Diseases > Drug resistance: antimicrobial

Interactions and regulation (reference wiring, genes placed by orthology)
  Key: -> activation, -| inhibition, => induced expression, =| repressed expression, --- binding, -+- dissociation, ..> indirect effect, -/- lost interaction, ... state change.
  EVS81_11680 [lpxA] -> KDO2-lipid A

Genes
  EVS81_08760: peptidylprolyl isomerase [K03767; EC 5.2.1.8]
  EVS81_11680: acyl-ACP--UDP-N-acetylglucosamine O-acyltransferase [K00677; EC 2.3.1.129]
